Organism: Pollutimonas bauzanensis. Proteins placed by automatic annotation (unreviewed entries).

Sub-pathway: L-ectoine from L-aspartate 4-semialdehyde
Step 1 of 3: diaminobutyrate--2-oxoglutarate transaminase (EC 2.6.1.76). Genes: SAMN04488135_101580 (A0A1M5NNT0)
  L-2,4-diaminobutanoate + 2-oxoglutarate = L-aspartate 4-semialdehyde + L-glutamate [RHEA:11160]
Step 2 of 3: diaminobutyrate acetyltransferase (EC 2.3.1.178). Genes: ectA (SAMN04488135_101581, A0A1M5NQ05)
  L-2,4-diaminobutanoate + acetyl-CoA = (2S)-4-acetamido-2-aminobutanoate + CoA + H(+) [RHEA:16901]
Step 3 of 3: ectoine synthase (EC 4.2.1.108). Genes: ectC (SAMN04488135_101579, A0A1M5NNU4)
  (2S)-4-acetamido-2-aminobutanoate = L-ectoine + H2O [RHEA:17281]

Pathway: ectoine biosynthesis (amine and polyamine biosynthesis) in Pollutimonas bauzanensis.
